Organism: Providencia alcalifaciens DSM 30120. Proteins placed by automatic annotation (unreviewed entries).

Member: aconitate hydratase (EC 4.2.1.3); 2-methylcitrate dehydratase (EC 4.2.1.79). Genes: prpD (PROVALCAL_01105, B6XCN9)
  citrate = D-threo-isocitrate [RHEA:10336]
  (2S,3S)-2-methylcitrate = 2-methyl-cis-aconitate + H2O [RHEA:17725]
Member: aconitate hydratase (EC 4.2.1.3); 2-methylisocitrate dehydratase (EC 4.2.1.99). Genes: acnB (PROVALCAL_01063, B6XCJ8)
  citrate = D-threo-isocitrate [RHEA:10336]
  (2S,3R)-3-hydroxybutane-1,2,3-tricarboxylate = 2-methyl-cis-aconitate + H2O [RHEA:17941]
Member: methylisocitrate lyase (EC 4.1.3.30). Genes: prpB (PROVALCAL_01107, B6XCP1)
  (2S,3R)-3-hydroxybutane-1,2,3-tricarboxylate = pyruvate + succinate [RHEA:16809]

Pathway: propanoate degradation (organic acid metabolism) in Providencia alcalifaciens DSM 30120.
